Organism: Glycine max
Source: MapMan bin assignment (MapMan store resource 533)

Genes assigned to this bin (3):
- LOC100782660 (protein FLX-like 1)
- LOC100814093 (protein FLC EXPRESSOR)
- LOC100805851 (protein FLX-like 1)

MapMan bin: Plant reproduction > flowering > flowering modulation > FRI-C transcription effector complex > component FLX
Identifier: 28.1.3.4.5
Parent bin: Plant reproduction > flowering > flowering modulation > FRI-C transcription effector complex
